CTP biosynthesis via salvage pathway in Clupea harengus

Class: Pyrimidine metabolism. Proteins placed by automatic annotation (unreviewed entries).

Sub-pathway: CTP from cytidine
Step 1 of 3: uridine/cytidine kinase (EC 2.7.1.48). Genes: uck2b (A0A6P3VJ86), si:ch211-243j20.2 (A0A6P3VM49), uck2a (A0A6P3VXB2), uckl1a (A0A6P3W6Q1), uckl1b (A0A6P8EZ25)
  uridine + ATP = UMP + ADP + H(+) [RHEA:16825]
  cytidine + ATP = CMP + ADP + H(+) [RHEA:24674]
Step 1 of 3: uridine/cytidine kinase (EC 2.7.1.48). Genes: uckl1b (A0A6P3WF30), uckl1a (A0A6P8FAI2), uck1 (A0A6P8G1S3), si:ch211-243j20.2 (A0A6P8GQZ7)
  cytidine + ATP = CMP + ADP + H(+) [RHEA:24674]
  uridine + ATP = UMP + ADP + H(+) [RHEA:16825]
